One subsystem of AGORA2 Prevotella micans F0438, a genome-scale metabolic model of Prevotella micans F0438, version 2.01: 11 reactions and 12 genes.
Reactions are grouped by the subsystem they have in other AGORA2 strains.

1. 3,4-Dihydroxy-2-butanone-4-phosphate synthase, EC 4.1.99.12
   D-ribulose 5-phosphate(2-) → 3,4-dihydroxy-2-butanone 4-phosphate + Formate + H+  (cytoplasm)
   Genes: HMPREF9140_RS00575 and HMPREF9140_RS00575

2. riboflavin synthase, EC 2.5.1.9
   4-(1-D-Ribitylamino)-5-aminouracil + 3,4-dihydroxy-2-butanone 4-phosphate → 6,7-Dimethyl-8-(1-D-ribityl)lumazine + 2 H2O + phosphate  (cytoplasm)
   Genes: HMPREF9140_RS05155

3. riboflavin synthase, EC 2.5.1.9
   2 6,7-Dimethyl-8-(1-D-ribityl)lumazine → 4-(1-D-Ribitylamino)-5-aminouracil + Riboflavin  (cytoplasm)
   Genes: HMPREF9140_RS02640

4. Riboflavin Kinase, EC 2.7.1.26
   ATP + Riboflavin → ADP + FMN + H+  (cytoplasm)
   Genes: HMPREF9140_RS06915 and HMPREF9140_RS06915

5. FMN Adenylyltransferase, EC 2.7.7.2
   ATP + FMN + H+ → FAD + Diphosphate  (cytoplasm)
   Genes: HMPREF9140_RS06915 and HMPREF9140_RS06915

6. Ferroxidase, EC 1.16.3.1
   4 Fe2+ + 4 H+ + O2 → 4 Fe3+ + 2 H2O  (cytoplasm)
   Genes: HMPREF9140_RS06515

7. GTP cyclohydrolase II, EC 3.5.4.25
   GTP + 3 H2O → 2,5-Diamino-6-hydroxy-4-(5-phosphoribosylamino)-pyrimidine + Formate + 2 H+ + Diphosphate  (cytoplasm)
   Genes: HMPREF9140_RS00575

8. diaminohydroxyphosphoribosylaminopyrimidine deaminase, EC 3.5.4.26
   2,5-Diamino-6-hydroxy-4-(5-phosphoribosylamino)-pyrimidine + H2O + H+ → 5-Amino-6-(5-phosphoribosylamino)uracil + Ammonium  (cytoplasm)
   Genes: HMPREF9140_RS00820 and HMPREF9140_RS00820

9. 5-amino-6-(5-phosphoribosylamino)uracil reductase, EC 1.1.1.193
   5-Amino-6-(5-phosphoribosylamino)uracil + H+ + NADPH → 5-Amino-6-(5-phosphoribitylamino)uracil + NADP+  (cytoplasm)
   Genes: HMPREF9140_RS00820

10. GTP diphosphokinase, EC 2.7.6.5
   ATP + GTP → AMP + Guanosine 3-diphosphate 5-triphosphate + H+  (cytoplasm)
   Genes: HMPREF9140_RS03450 or HMPREF9140_RS01910

11. 5-Nucleotidase (dTMP), EC 3.1.3.35, 3.1.3.5, 3.1.3.89
   H2O + NMN → phosphate + N-Ribosylnicotinamide  (cytoplasm)
   Genes: HMPREF9140_RS04275 or HMPREF9140_RS06185 or HMPREF9140_RS06190 or HMPREF9140_RS03880

Subsystem: Vitamin B2 metabolism